Glycine biosynthesis in Winkia neuii BV029A5

Class: Amino-acid biosynthesis. Proteins placed by automatic annotation (unreviewed entries).

Sub-pathway: glycine from L-serine
Step 1 of 1: glycine hydroxymethyltransferase (EC 2.1.2.1). Genes: glyA (HMPREF9240_00662, K0YUT6)
  (6R)-5,10-methylene-5,6,7,8-tetrahydrofolate + glycine + H2O = (6S)-5,6,7,8-tetrahydrofolate + L-serine [RHEA:15481]
